Organism: Physcomitrella patens
Source: MossCyc enzyme list, placed on PMN pathways by enzyme name (computationally predicted pathway/genome database)

Reactions in order:
1. GTP + H2O => H+ + formate + 7,8-dihydroneopterin 3'-triphosphate (EC 3.5.4.16)
   enzyme: GTP cyclohydrolase I, encoded by Pp3c11_25080, Pp3c7_8060
2. 7,8-dihydroneopterin 3'-triphosphate + H2O => H+ + 7,8-dihydroneopterin 3'-phosphate + diphosphate (EC 3.6.1.67)
   enzyme: dihydroneopterin triphosphate diphosphatase, encoded by Pp3c20_17780
3. 7,8-dihydroneopterin 3'-phosphate + H2O => D-erythro-7,8-dihydroneopterin + phosphate (EC 3.6.1)
   no enzyme is linked to this step in the database
4. D-erythro-7,8-dihydroneopterin => glycolaldehyde + 6-(hydroxymethyl)-7,8-dihydropterin (EC 4.1.2.25)
   enzyme: dihydroneopterin aldolase, encoded by Pp3c1_42850
5. 6-(hydroxymethyl)-7,8-dihydropterin + ATP => H+ + (7,8-dihydropterin-6-yl)methyl diphosphate + AMP (EC 2.7.6.3)
   enzyme: 2-amino-4-hydroxy-6-hydroxymethyldihydropteridine diphosphokinase, encoded by Pp3c27_4310
6. chorismate + L-glutamine => 4-amino-4-deoxychorismate + L-glutamate (EC 2.6.1.85)
   enzyme: 4-amino-4-deoxychorismate synthase, encoded by Pp3c26_2070
7. 4-amino-4-deoxychorismate => H+ + 4-aminobenzoate + pyruvate (EC 4.1.3.38)
   enzyme: aminodeoxychorismate lyase, encoded by Pp3c2_23040, Pp3c1_190, Pp3c4_31240, Pp3c7_15160
8. (7,8-dihydropterin-6-yl)methyl diphosphate + 4-aminobenzoate => 7,8-dihydropteroate + diphosphate (EC 2.5.1.15)
   enzyme: dihydropteroate synthase, encoded by Pp3c27_4310
   follows step 5
9. L-glutamate + 7,8-dihydropteroate + ATP => H+ + 7,8-dihydrofolate monoglutamate + phosphate + ADP (EC 6.3.2.12)
   enzyme: dihydrofolate synthetase, encoded by Pp3c1_19310
10. a 7,8-dihydrofolate + NADPH + H+ => a tetrahydrofolate + NADP+ (EC 1.5.1.3)
   enzyme: dihydrofolate reductase, encoded by Pp3c14_22050, Pp3c18_21960, Pp3s30_670
11. a tetrahydrofolate + L-glutamate + ATP => a tetrahydrofolate + ADP + phosphate (EC 6.3.2.17)
   enzyme: folylpoly-alpha-glutamate synthetase, encoded by Pp3c23_670, Pp3c24_9100
12. 5,6,7,8-tetrahydrofolate + L-glutamate + ATP => 2 H+ + THF-L-glutamate + ADP + phosphate (EC 6.3.2.17)
   enzyme: Tetrahydrofolate synthase, encoded by Pp3c23_670, Pp3c24_9100
   follows step 10
13. UDP-α-D-glucose + 4-aminobenzoate => p-aminobenzoate-β-D-glucopyranosyl ester + UDP
   no enzyme is linked to this step in the database
   follows step 7
14. a 5,10-methenyltetrahydrofolate + H2O <=> an N10-formyltetrahydrofolate + H+ (EC 3.5.4.9)
   enzyme: methenyltetrahydrofolate cyclohydrolase, encoded by Pp3c11_24200, Pp3c22_13130, Pp3c27_5410, Pp3c7_11840, Pp3c7_1350, Pp3c6_29520
15. an N10-formyltetrahydrofolate + ADP + phosphate <=> a tetrahydrofolate + ATP + formate (EC 6.3.4.3)
   enzyme: formate:tetrahydropteroylpolyglutamate ligase, encoded by Pp3c15_21130

Genes (23): Pp3c11_25080, Pp3c7_8060, Pp3c20_17780, Pp3c1_42850, Pp3c27_4310, Pp3c26_2070, Pp3c2_23040, Pp3c1_190, Pp3c4_31240, Pp3c7_15160, Pp3c1_19310, Pp3c14_22050, Pp3c18_21960, Pp3s30_670, Pp3c23_670, Pp3c24_9100, Pp3c11_24200, Pp3c22_13130, Pp3c27_5410, Pp3c7_11840, Pp3c7_1350, Pp3c6_29520, Pp3c15_21130

This is the pathway tetrahydrofolate biosynthesis II

Identifier: PWY-3742
Pathway class: Folate Biosynthesis
Evidence in the reference record: computational

Summary (from the reference record of this pathway):
General information: Tetrahydrofolate (vitamin B9) and its derivatives, commonly termed folates, are vital cofactors for enzymes mediating one-carbon-transfer reactions [PMID 9190084] [PMID 10785666]. Folates are involved in a wide range of key metabolic functions including the biosynthesis of methionine, purines, thymidylate and panthotenate. In plants folates are also involved in photorespiration, amino acid metabolism and chloroplastic protein biosynthesis [PMID 11960743] [PMID 12644692]. The fluxes through C1 pathways mediated by folates are especially high for methylated compounds such as the secondary metabolites lignin, alkaloids and betaines and for primary metabolites such as choline, pectine and chlorophyll [PMID 11337394]. Although the biosynthetic steps in microbial folate biosynthesis essentially mirror the plant variant several differences are noteworthy. In contrast to the bacteria pathway (superpathway of tetrahydrofolate biosynthesis and salvage) which predominantly takes place in the cytosol, the plant variant of tetrahydrofolate biosynthesis is split between three subcellular compartments [PMID 11960743]. Several plant enzymes involved in the tetrahydrofolate biosynthesis differ from their microbial counterparts with regard to functionality, regulation and composition [PMID 9190084] [PMID 14745019] [PMID 15500462]. Plants prefer the polyglutamylated forms of folates (compare folate polyglutamylation, folate polyglutamylation II) since the turnover rate of those compounds is markedly increased [PMID 9190084] and meets the high demands for folates as observed in plants [PMID 11960743]. In addition the conjugated forms of folate facilitate the retention of the vitamin within the cell and its subcellular compartments [PMID 1916088]. Bacteria, fungi, and plants synthesize folates de novo, but humans are unable to synthesize folate and need a dietary supply. Lack of folate is the most serious vitamin deficiency decease for humans and results in reduced DNA synthesis and cell division rate. Folates are, to a varying degree, all unstable, due to the oxidative cleavage into pteridine and pPABA glutamate moieties which is additionally promoted by light. The high demand for folate in fundamental metabolic processes and their chemical susceptibility to oxygen and light may be part of the difficulties to prevent folate deficiency even in highly developed countries and has aroused intensive research to genetically engineer the folate biosynthetic pathway. Special information: Folates are tripartite molecules and are made up of pterin, p-aminobenzoate (pABA) and glutamate moieties. In plants the pterin moiety is formed from GTP in the cytosol, which couples to pABA (synthesized in plastids) in mitochondria followed by subsequent glutamylation and reduction steps which may take place in cytosol, mitochondria and plastids [PMID 11960743] [PMID 11752472]. The one-carbon units are either attached to the N-5 of the pterin moiety, to the N-10 of the pAPA moiety or are brigded in between those two (e.g. 5,10-methenyl or methylene-THF). Increased efforts in research to unravel the plant folate biosynthesis have recently resulted in the cloning of the missing plant enzymes - aminodeoxychorismate synthase (ADCS) [PMID 14745019], aminodeoxychorismate lyase (ADC lyase) [PMID 15500462] and dihydroneopterin aldolase (DHN aldolase) [PMID 15107504] [PMID 15165863]completing the enzymatic steps in folate biosynthesis. In the pABA branch a reaction unique to plants has been identified, which reversibly converts pABA to its glucose ester by a cytosolic glucosyltransferase. It has been shown that most of the pAPA in plants exists as glucose ester. Although the physiological function of this reaction remains to be elucidated the glucose ester was proposed to be involved in storage and transportation processes of pAPA [PMID 12668665]. The complete set of folate enzymes is only present in mitochondria. However, the recent discovery that folylpolyglutamate synthases are present in cytosol, mitochondria and plastids with each of them encoded by a different gene in Arabidopsis thaliana [PMID 11752472] points to the fact that at least parts of the pathway can be carried out independently in those compartments. Interestingly, the enzyme hydrolyzing the polyglutamylated folates (γ-glutamyl hydrolase) has been found to be an extracellular enzyme in plants [PMID 8912628]. Consequently, the transport and exact conversion of folates and their derivatives within the different cell compartments and their regulation pattern remains to be clarified before successfully attempting the endeavor to genetically engineer this pathway.
